# One carbon pool by folate - Pseudomonas shahriarae
KEGG pathway pshh00670
Organism: Pseudomonas shahriarae (Prokaryotes > Bacteria > other Gammaproteobacteria > Pseudomonas)
Projected from a reference pathway through KEGG orthologs, so not all of it need apply to this organism.
Class: Metabolism > Metabolism of cofactors and vitamins

Methionine degradation (module M00035, complete in this genome):
Step 1: L-Methionine => S-Adenosyl-L-methionine. Orthophosphate + Diphosphate + S-Adenosyl-L-methionine <=> ATP + L-Methionine + H2O (R00177, EC 2.5.1.6). Catalysed by S-adenosylmethionine synthetase: metK (HU773_026090).
Step 2: S-Adenosyl-L-methionine => S-Adenosyl-L-homocysteine. S-Adenosyl-L-methionine + DNA cytosine <=> S-Adenosyl-L-homocysteine + 5-Methylcytosine in DNA (R04858, EC 2.1.1.37). Catalysed by DNA (cytosine-5)-methyltransferase 1: HU773_009425, HU773_018785, HU773_020925.
Step 3: S-Adenosyl-L-homocysteine => L-Homocysteine. S-Adenosyl-L-homocysteine + H2O <=> Adenosine + L-Homocysteine (R00192, EC 3.13.2.1). Catalysed by adenosylhomocysteinase: ahcY (HU773_026150).
Step 4: L-Serine + L-Homocysteine => L-Cystathionine. L-Serine + L-Homocysteine <=> L-Cystathionine + H2O (R01290, EC 4.2.1.22). Catalysed by cystathionine beta-synthase: HU773_011285.

Betaine biosynthesis, choline => betaine (module M00555, complete in this genome):
Step 1: Choline => Betaine aldehyde. Choline + Acceptor <=> Betaine aldehyde + Reduced acceptor (R01025, EC 1.1.99.1). Catalysed by choline dehydrogenase: betA (HU773_025965).
Step 2: Betaine aldehyde => Betaine. Betaine aldehyde + NAD+ + H2O <=> Betaine + NADH + 2 H+ (R02565, EC 1.2.1.8). Catalysed by betaine-aldehyde dehydrogenase: betB (HU773_025960). Alternatively: Betaine aldehyde + NADP+ + H2O <=> Betaine + NADPH + 2 H+ (R02566, EC 1.2.1.8). Catalysed by betaine-aldehyde dehydrogenase: betB.

C1-unit interconversion, prokaryotes (module M00140, partly present):
Step 1: Tetrahydrofolate <=> 5,10-Methylenetetrahydrofolate. 5,10-Methylenetetrahydrofolate + Glycine + H2O <=> Tetrahydrofolate + L-Serine (R00945, EC 2.1.2.1). Catalysed by glycine hydroxymethyltransferase: HU773_024130, HU773_025815.
Step 2: 5,10-Methylenetetrahydrofolate <=> 5,10-Methenyltetrahydrofolate. 5,10-Methylenetetrahydrofolate + NADP+ <=> 5,10-Methenyltetrahydrofolate + NADPH (R01220, EC 1.5.1.5). Catalysed by methylenetetrahydrofolate dehydrogenase (NADP+) / methenyltetrahydrofolate cyclohydrolase: folD (HU773_016845).
Step 3: 5,10-Methenyltetrahydrofolate <=> 10-Formyltetrahydrofolate. 5,10-Methenyltetrahydrofolate + H2O <=> 10-Formyltetrahydrofolate + H+ (R01655, EC 3.5.4.9). Catalysed by methylenetetrahydrofolate dehydrogenase (NADP+) / methenyltetrahydrofolate cyclohydrolase: folD.
Step 4: 10-Formyltetrahydrofolate <=> Tetrahydrofolate. Reaction R00943. No gene is listed for this step.

Further reactions:
5-Methyltetrahydrofolate <=> Tetrahydrofolate. 5-Methyltetrahydrofolate + L-Homocysteine <=> Tetrahydrofolate + L-Methionine (R00946, EC 2.1.1.13). Catalysed by 5-methyltetrahydrofolate--homocysteine methyltransferase: metH (HU773_014770).
Tetrahydrofolate <=> 5,10-Methylenetetrahydrofolate. [Protein]-S8-aminomethyldihydrolipoyllysine + Tetrahydrofolate <=> Dihydrolipoylprotein + 5,10-Methylenetetrahydrofolate + Ammonia (R04125, EC 2.1.2.10). Catalysed by glycine cleavage system T protein (aminomethyltransferase): gcvT (HU773_021460), gcvT (HU773_026875).
5,10-Methylenetetrahydrofolate <=> Dihydrofolate. dUMP + 5,10-Methylenetetrahydrofolate <=> Dihydrofolate + dTMP (R02101, EC 2.1.1.45). Catalysed by thymidylate synthase: HU773_026600.
Dihydrofolate <=> Tetrahydrofolate. Tetrahydrofolate + NAD+ <=> Dihydrofolate + NADH + H+ (R00936, EC 1.5.1.3). Catalysed by dihydrofolate reductase: HU773_026545; dihydromonapterin reductase / dihydrofolate reductase: folM (HU773_005435).
Dihydrofolate <=> Tetrahydrofolate. Tetrahydrofolate + NADP+ <=> Dihydrofolate + NADPH + H+ (R00939, EC 1.5.1.3). Catalysed by dihydrofolate reductase: HU773_026545; dihydromonapterin reductase / dihydrofolate reductase: folM.
5,10-Methylenetetrahydrofolate => 5-Methyltetrahydrofolate. 5-Methyltetrahydrofolate + NAD+ <=> 5,10-Methylenetetrahydrofolate + NADH + H+ (R07168, EC 1.5.1.54). Catalysed by methylenetetrahydrofolate reductase (NADH): metF (HU773_026155).
5,10-Methenyltetrahydrofolate => Folinic acid. Folinic acid <=> 5,10-Methenyltetrahydrofolate + H2O (R02300, EC 2.1.2.10). Catalysed by glycine cleavage system T protein (aminomethyltransferase): gcvT.
Folinic acid => 5,10-Methenyltetrahydrofolate. ATP + Folinic acid + H+ <=> ADP + Orthophosphate + 5,10-Methenyltetrahydrofolate (R02301, EC 6.3.3.2). Catalysed by 5-formyltetrahydrofolate cyclo-ligase: HU773_026930.
5,10-Methenyltetrahydrofolate => Tetrahydrofolate. 5'-Phosphoribosylglycinamide + 5,10-Methenyltetrahydrofolate + H2O <=> 5'-Phosphoribosyl-N-formylglycinamide + Tetrahydrofolate (R04326, EC 2.1.2.2). Catalysed by phosphoribosylglycinamide formyltransferase 1: purN (HU773_008085).
10-Formyltetrahydrofolate => Tetrahydrofolate. 10-Formyltetrahydrofolate + H2O <=> Formate + Tetrahydrofolate (R00944, EC 3.5.1.10). Catalysed by formyltetrahydrofolate deformylase: purU (HU773_021675), purU (HU773_025790).
10-Formyltetrahydrofolate <=> Tetrahydrofolate. 10-Formyltetrahydrofolate + 5'-Phosphoribosylglycinamide <=> Tetrahydrofolate + 5'-Phosphoribosyl-N-formylglycinamide (R04325, EC 2.1.2.2). Catalysed by phosphoribosylglycinamide formyltransferase 1: purN.
10-Formyltetrahydrofolate <=> Tetrahydrofolate. 10-Formyltetrahydrofolate + 1-(5'-Phosphoribosyl)-5-amino-4-imidazolecarboxamide <=> Tetrahydrofolate + 1-(5'-Phosphoribosyl)-5-formamido-4-imidazolecarboxamide (R04560, EC 2.1.2.3). Catalysed by phosphoribosylaminoimidazolecarboxamide formyltransferase / IMP cyclohydrolase: purH (HU773_003765).
Folate => Tetrahydrofolate. Tetrahydrofolate + 2 NAD+ <=> Folate + 2 NADH + 2 H+ (R00937, EC 1.5.1.3). Catalysed by dihydrofolate reductase: HU773_026545.
Folate => Tetrahydrofolate. Tetrahydrofolate + 2 NADP+ <=> Folate + 2 NADPH + 2 H+ (R00940, EC 1.5.1.3). Catalysed by dihydrofolate reductase: HU773_026545.
Folate <=> Dihydrofolate. Dihydrofolate + NAD+ <=> Folate + NADH + H+ (R02235, EC 1.5.1.3). Catalysed by dihydrofolate reductase: HU773_026545.
Folate <=> Dihydrofolate. Dihydrofolate + NADP+ <=> Folate + NADPH + H+ (R02236, EC 1.5.1.3). Catalysed by dihydrofolate reductase: HU773_026545.

Other genes on the map:
gcvP (HU773_021450): aminomethyl-transferring glycine dehydrogenase [K00281; EC 1.4.4.2]
lpdA (HU773_008840): dihydrolipoyl dehydrogenase [K00382; EC 1.8.1.4]
lpdA (HU773_017075): dihydrolipoyl dehydrogenase [K00382; EC 1.8.1.4]
gcvH (HU773_021445): glycine cleavage system protein GcvH [K02437]
gcvH (HU773_026870): glycine cleavage system protein GcvH [K02437]

Modules complete in this genome:
Tetrahydrofolate biosynthesis, GTP => THF (M00126)
Methionine degradation (M00035)
Betaine biosynthesis, choline => betaine (M00555)
Glycine cleavage system (M00621)
